Efferocytosis - Prionailurus viverrinus (fishing cat)
KEGG pathway pviv04148
Organism: Prionailurus viverrinus (fishing cat) (Eukaryotes > Animals > Mammals > Carnivora)
Projected from a reference pathway through KEGG orthologs, so not all of it need apply to this organism.
Class: Cellular Processes > Transport and catabolism

Interactions and regulation (reference wiring, genes placed by orthology)
* Key: -> activation, -| inhibition, => induced expression, =| repressed expression, --- binding, -+- dissociation, ..> indirect effect, -/- lost interaction, ... state change.
* CASP3 -> XKR9 group (XKR9, XKR4, XKR7, XKR6)
* CASP3 -| ATP11C/ATP11A/ATP11B
* XKR9 group --- BSG
* XKR9 group ... Phosphatidylserine
* Phosphatidylserine --- MFGE8; GAS6; PROS1; ADGRB1; TIMD4/HAVCR1/HAVCR2; AGER; STAB1/STAB2
* MFGE8 --- ITGAV
* ITGAV --- ITGB3/ITGB5
* ITGB3/ITGB5 --- PTK2
* PTK2 phosphorylates BCAR1
* BCAR1 --- CRKL/CRK
* CRKL/CRK -> DOCK1 (binding/association)
* DOCK1 -> RAC1
* RAC1 -> ABCA1
* GAS6 --- MERTK; AXL; TYRO3
* MERTK -> MAPK1/MAPK3 (indirect effect)
* MAPK1/MAPK3 => PTGS2; ATP2A2/ATP2A3/ATP2A1 (indirect effect)
* PTGS2 -> Prostaglandin E2 (indirect effect)
* Prostaglandin E2 -> PTGER2/PTGER4
* PTGER2/PTGER4 -> CREB1 (indirect effect)
* CREB1 => TGFB1
* ATP2A2/ATP2A3/ATP2A1 -| CAMK2G group (CAMK2G, CAMK2B, CAMK2D, CAMK2A) (indirect effect)
* CAMK2G group phosphorylates MAPK14 group (MAPK14, MAPK13, MAPK12, MAPK11)
* MAPK14 group phosphorylates MAPKAPK2
* MAPKAPK2 ... ALOX5 (phosphorylation)
* AXL --- ELMO1
* ELMO1 --- DOCK1
* TYRO3 --- ELMO1
* PROS1 --- MERTK; TYRO3
* ADGRB1 --- ELMO1
* TIMD4/HAVCR1/HAVCR2 -> RAC1
* AGER --- RAC1
* STAB1/STAB2 --- GULP1
* GULP1 -> RAC1
* ATP11C/ATP11A/ATP11B --- CDC50A/CDC50B/125174385 [TMEM30]
* ATP11C/ATP11A/ATP11B ... Phosphatidylserine
* ATP --- P2RY2/P2RY6/P2RY12
* UTP --- P2RY2/P2RY6/P2RY12
* Sphingosine 1-phosphate --- S1PR1
* S1PR1 -> NFATC2 group (NFATC2, NFATC1, NFATC3, NFATC4)
* NFATC2 group => HIF1A/ARNT
* HIF1A/ARNT => EPO
* EPO --- EPOR
* EPOR -> JAK2
* JAK2 phosphorylates MAPK1/MAPK3
* MAPK1/MAPK3 -> CEBPB
* CEBPB => PPARG
* PPARG --- RXRA
* PPARG => MERTK; GAS6; MFGE8; CD36
* CX3CL1 --- CX3CR1
* CX3CR1 => MERTK (indirect effect)
* THBS1 --- CD36
* CD36 -> MAP2K1/MAP2K2 (indirect effect)
* MAP2K1/MAP2K2 phosphorylates MAPK1/MAPK3
* ANO6 group (ANO6, ANO3, ANO4, ANO5, ANO7, ANO9) ... Phosphatidylserine
* CALR --- LRP1; C1QA/C1QB/C1QC
* C1QA/C1QB/C1QC --- LRP1; SCARF1
* LRP1 --- GULP1
* SCARF1 --- GULP1
* CD47 --- SIRPA group (SIRPA, 125161919 [SIRPA_B1_G], 125161920 [SIRPA_B1_G], 125161921 [SIRPA_B1_G], 125161923 [SIRPA_B1_G])
* SIRPA group -> PTPN6; PTPN11/125174008 [PTPN11]; 125152877 [SIGLEC10]; PECAM1
* 125152877 [SIGLEC10] -> PTPN6; PTPN11/125174008 [PTPN11]
* PECAM1 -> PTPN6
* PECAM1 --- PECAM1
* ADAM17/ADAM10/ADAM9 -| MERTK
* MEGF11/MEGF10 --- C1QA/C1QB/C1QC; GULP1
* RAB5A/RAB5B/RAB5C --- TGFBRAP1 group (TGFBRAP1, VPS8, VPS11, VPS16, VPS18, VPS33A)
* S-Adenosyl-L-methionine -> DNMT3A
* DNMT3A -| DUSP8 group (DUSP8, DUSP5, DUSP7, DUSP2, DUSP4, DUSP16) (indirect effect)
* DUSP8 group -| MAPK1/MAPK3
* NAD+ -> SIRT1
* SIRT1 -> PBX1
* PBX1 => IL10
* SLC66A1 ... L-Arginine
* VPS11 group (VPS11, VPS16, VPS18, VPS33A, VPS39, VPS41) --- RAB7A/RAB7B
* LIPA -> NR1H3/NR1H2; PPARD/PPARG
* NR1H3/NR1H2 => ABCA1; TGFB1
* PLA2G15 -> PPARD/PPARG

Genes
* 125153355: ubiquinol-cytochrome c reductase iron-sulfur subunit [K00411; EC 7.1.1.8]
* ALOX5 (125148229): arachidonate 5-lipoxygenase [K00461; EC 1.13.11.34]
* LIPA (125148090): lysosomal acid lipase/cholesteryl ester hydrolase [K01052; EC 3.1.1.13]
* ARG1 (125166043): LOW QUALITY PROTEIN: arginase-1 [K01476; EC 3.5.3.1]
* ARG2 (125167353): arginase-2, mitochondrial isoform X1 [K01476; EC 3.5.3.1]
* ODC1 (125158294): ornithine decarboxylase [K01581; EC 4.1.1.17]
* 125171775: ornithine decarboxylase [K01581; EC 4.1.1.17]
* CASP3 (125163566): caspase-3 isoform X1 [K02187; EC 3.4.22.56]
* PANX1 (125177238): pannexin-1 [K03443]
* PROS1 (125175563): protein S [K03908]
* C1QA (125174046): complement C1q subcomponent subunit A [K03986]
* C1QB (125173889): complement C1q subcomponent subunit B [K03987]
* C1QC (125173832): complement C1q subcomponent subunit C [K03988]
* CX3CR1 (125175720): CX3C chemokine receptor 1 [K04192]
* PTGER2 (125168190): prostaglandin E2 receptor EP2 subtype [K04259]
* PTGER4 (125146668): prostaglandin E2 receptor EP4 subtype [K04261]
* P2RY2 (125146759): P2Y purinoceptor 2 [K04269]
* P2RY6 (125147186): P2Y purinoceptor 6 [K04272]
* S1PR1 (125173909): sphingosine 1-phosphate receptor 1 [K04288]
* P2RY12 (125174989): P2Y purinoceptor 12 [K04298]
* MAP2K1 (125167652): dual specificity mitogen-activated protein kinase kinase 1 [K04368; EC 2.7.12.2]
* MAP2K2 (125149335): dual specificity mitogen-activated protein kinase kinase 2 [K04369; EC 2.7.12.2]
* MAPK1 (125149069): mitogen-activated protein kinase 1 [K04371; EC 2.7.11.24]
* MAPK3 (125154521): mitogen-activated protein kinase 3 isoform X1 [K04371; EC 2.7.11.24]
* RAC1 (125154068): ras-related C3 botulinum toxin substrate 1 isoform X1 [K04392]
* CASP7 (125147717): caspase-7 [K04397; EC 3.4.22.60]
* CRKL (125149234): crk-like protein [K04438]
* CRK (125152159): adapter molecule crk isoform X1 [K04438]
* MAPK14 (125165418): mitogen-activated protein kinase 14 isoform X1 [K04441; EC 2.7.11.24]
* MAPK13 (125166301): mitogen-activated protein kinase 13 isoform X1 [K04441; EC 2.7.11.24]
* MAPK12 (125170093): mitogen-activated protein kinase 12 [K04441; EC 2.7.11.24]
* MAPK11 (125170095): mitogen-activated protein kinase 11 [K04441; EC 2.7.11.24]
* MAPKAPK2 (125155226): MAP kinase-activated protein kinase 2 isoform X1 [K04443; EC 2.7.11.1]
* NFATC1 (125148866): nuclear factor of activated T-cells, cytoplasmic 1 isoform X1 [K04446]
* JAK2 (125150241): tyrosine-protein kinase JAK2 isoform X1 [K04447; EC 2.7.10.2]
* DUSP8 (125147178): dual specificity protein phosphatase [K04459; EC 3.1.3.16, 3.1.3.48]
* DUSP5 (125148029): dual specificity protein phosphatase [K04459; EC 3.1.3.16, 3.1.3.48]
* DUSP7 (125160774): dual specificity protein phosphatase [K04459; EC 3.1.3.16, 3.1.3.48]
* DUSP2 (125161539): dual specificity protein phosphatase [K04459; EC 3.1.3.16, 3.1.3.48]
* DUSP4 (125164393): dual specificity protein phosphatase [K04459; EC 3.1.3.16, 3.1.3.48]
* DUSP16 (125169700): dual specificity protein phosphatase [K04459; EC 3.1.3.16, 3.1.3.48]
* PPARD (125166835): peroxisome proliferator-activated receptor delta isoform X1 [K04504]
* CAMK2G (125147418): calcium/calmodulin-dependent protein kinase type II subunit gamma isoform X1 [K04515; EC 2.7.11.17]
* CAMK2B (125160440): calcium/calmodulin-dependent protein kinase type II subunit beta isoform X1 [K04515; EC 2.7.11.17]
* CAMK2D (125163373): calcium/calmodulin-dependent protein kinase type II subunit delta isoform X1 [K04515; EC 2.7.11.17]
* CAMK2A (125171549): calcium/calmodulin-dependent protein kinase type II subunit alpha [K04515; EC 2.7.11.17]
* LRP1 (125171062): prolow-density lipoprotein receptor-related protein 1 isoform X1 [K04550]
* ADGRB1 (125156600): adhesion G protein-coupled receptor B1 [K04596]
* SPHK1 (125151970): sphingosine kinase [K04718; EC 2.7.1.91]
* SPHK2 (125152726): sphingosine kinase [K04718; EC 2.7.1.91]
* EPOR (125160158): erythropoietin receptor isoform X1 [K05079]
* AXL (125152866): tyrosine-protein kinase receptor UFO isoform X1 [K05115; EC 2.7.10.1]
* TYRO3 (125168868): tyrosine-protein kinase receptor TYRO3 isoform X1 [K05116; EC 2.7.10.1]
* MERTK (125162142): tyrosine-protein kinase Mer [K05117; EC 2.7.10.1]
* EPO (125153971): LOW QUALITY PROTEIN: erythropoietin [K05437]
* IL10 (125155666): interleukin-10 isoform X1 [K05443]
* GAS6 (125163330): growth arrest-specific 6 [K05464]
* CX3CL1 (125153470): C-X3-C motif chemokine 1 [K05508]
* ABCA1 (125150029): phospholipid-transporting ATPase ABCA1 isoform X1 [K05641]
* PTPN6 (125170363): tyrosine-protein phosphatase non-receptor type 6 isoform X1 [K05697; EC 3.1.3.48]
* PTK2 (125156382): focal adhesion kinase 1 isoform X1 [K05725; EC 2.7.10.2]
* BCAR1 (125153269): breast cancer anti-estrogen resistance protein 1 isoform X1 [K05726]
* ATP2A2 (125149276): sarcoplasmic/endoplasmic reticulum calcium ATPase 2 isoform X1 [K05853; EC 7.2.2.10]
* ATP2A3 (125151497): sarcoplasmic/endoplasmic reticulum calcium ATPase 3 isoform X1 [K05853; EC 7.2.2.10]
* ATP2A1 (125154061): sarcoplasmic/endoplasmic reticulum calcium ATPase 1 isoform X1 [K05853; EC 7.2.2.10]
* CREB1 (125173452): cyclic AMP-responsive element-binding protein 1 isoform X1 [K05870]
* ADAM17 (125158339): disintegrin and metalloproteinase domain-containing protein 17 [K06059; EC 3.4.24.86]
* PLA2G15 (125152710): phospholipase A2 group XV isoform X1 [K06129; EC 3.1.1.5]
* CD36 (125160701): platelet glycoprotein 4 [K06259]
* CD47 (125175642): leukocyte surface antigen CD47 isoform X1 [K06266]
* PECAM1 (125151195): platelet endothelial cell adhesion molecule isoform X1 [K06471]
* ITGAV (125172290): integrin alpha-V isoform X1 [K06487]
* ITGB3 (125152049): integrin beta-3 [K06493]
* BSG (125159741): basigin isoform X1 [K06535]
* 125161919: signal-regulatory protein beta-1-like [K06551]
* 125161920: signal-regulatory protein beta-1-like isoform X1 [K06551]
* 125161921: signal-regulatory protein beta-1-like isoform X1 [K06551]
* 125161923: signal-regulatory protein beta-1-like isoform X1 [K06551]
* SIRPA (125162125): tyrosine-protein phosphatase non-receptor type substrate 1 isoform X1 [K06551]
* ITGB5 (125174964): integrin beta-5 [K06588]
* ADAM10 (125167886): disintegrin and metalloproteinase domain-containing protein 10 [K06704; EC 3.4.24.81]
* 125152877: sialic acid binding Ig-like lectin 10 [K06749]
* ADAM9 (125164410): disintegrin and metalloproteinase domain-containing protein 9 [K06834; EC 3.4.24.-]
* PTPN11 (125149114): tyrosine-protein phosphatase non-receptor type 11 [K07293; EC 3.1.3.48]
* 125174008: tyrosine-protein phosphatase non-receptor type 11 [K07293; EC 3.1.3.48]
* SLC2A1 (125173598): solute carrier family 2, facilitated glucose transporter member 1 [K07299]
* RAB14 (125150342): ras-related protein Rab-14 [K07881]
* RAB5A (125174851): ras-related protein Rab-5A isoform X1 [K07887]
* RAB5B (125170850): ras-related protein Rab-5B [K07888]
* RAB5C (125158557): ras-related protein Rab-5C [K07889]
* RAB7A (125149054): ras-related protein Rab-7a [K07897; EC 3.6.5.2]
* RAB7B (125155810): ras-related protein Rab-7b [K07898]
* RAB17 (125158916): Ras-related protein Rab-17 [K07909]
* CALR (125161119): calreticulin [K08057]
* 125171525: monocarboxylate transporter 1-like [K08179]
* SLC16A1 (125173465): monocarboxylate transporter 1 [K08179]
* HIF1A (125167832): hypoxia-inducible factor 1-alpha [K08268]
* GPR132 (125167880): G protein-coupled receptor 132 [K08426]
* RXRA (125149938): retinoic acid receptor RXR-alpha isoform X1 [K08524]
* PPARG (125154732): peroxisome proliferator-activated receptor gamma isoform X1 [K08530]
* NR1H2 (125153456): oxysterols receptor LXR-beta isoform X1 [K08535]
* NR1H3 (125176369): oxysterols receptor LXR-alpha [K08536]
* CPT1A (125176177): carnitine O-palmitoyltransferase 1, liver isoform [K08765; EC 2.3.1.21]
* ARNT (125159460): aryl hydrocarbon receptor nuclear translocator isoform X1 [K09097]
* PBX1 (125155009): pre-B-cell leukemia transcription factor 1 isoform X1 [K09355]
* CEBPB (125162202): CCAAT\/enhancer-binding protein beta [K10048]
* CH25H (125148092): cholesterol 25-hydroxylase [K10223; EC 1.14.99.38]
* SIRT1 (125147963): NAD-dependent protein deacetylase sirtuin-1 isoform X1 [K11411; EC 2.3.1.286]
* PTGS2 (125155837): prostaglandin G/H synthase 2 [K11987; EC 1.14.99.1]
* ELMO1 (125160537): engulfment and cell motility protein 1 [K12366]
* SGK1 (125166306): serine/threonine-protein kinase Sgk1 isoform X1 [K13302; EC 2.7.11.1]
* TGFB1 (125152868): transforming growth factor beta-1 proprotein isoform X1 [K13375]
* DOCK1 (125148210): dedicator of cytokinesis protein 1 isoform X1 [K13708]
* PLA2G6 (125169896): 85/88 kDa calcium-independent phospholipase A2 isoform X1 [K16343; EC 3.1.1.4]
* THBS1 (125168227): thrombospondin-1 [K16857]
* MFGE8 (125168688): lactadherin isoform X1 [K17253]
* NFATC2 (125161878): nuclear factor of activated T-cells, cytoplasmic 2 isoform X1 [K17332]
* NFATC3 (125152704): nuclear factor of activated T-cells, cytoplasmic 3 isoform X1 [K17333]
* NFATC4 (125168751): nuclear factor of activated T-cells, cytoplasmic 4 isoform X1 [K17334]
* DNMT3A (125161786): DNA (cytosine-5)-methyltransferase 3A isoform X1 [K17398; EC 2.1.1.37]
* STAB2 (125169953): stabilin-2 [K19013]
* STAB1 (125151401): stabilin-1 [K19020]
* ANO5 (125176635): anoctamin-5 [K19480]
* ANO3 (125146728): anoctamin-3 [K19498]
* ANO4 (125170218): anoctamin-4 [K19499]
* ANO6 (125169952): anoctamin-6 [K19500]
* ANO7 (125158915): anoctamin-7 [K19501]
* ANO9 (125176380): anoctamin-9 [K19503]
* CPT1B (125170236): carnitine O-palmitoyltransferase 1, muscle isoform [K19523; EC 2.3.1.21]
* CPT1C (125153293): carnitine O-palmitoyltransferase 1, brain isoform [K19524; EC 2.3.1.21]
* AGER (125165844): receptor for advanced glycosylation end products [K19722]
* TGFBRAP1 (125162684): vacuolar protein sorting-associated protein 3 [K20177]
* VPS8 (125174979): vacuolar protein sorting-associated protein 8 [K20178]
* VPS11 (125146870): vacuolar protein sorting-associated protein 11 [K20179]
* VPS16 (125162110): vacuolar protein sorting-associated protein 16 [K20180]
* VPS18 (125168863): vacuolar protein sorting-associated protein 18 [K20181]
* VPS33A (125149016): vacuolar protein sorting-associated protein 33A [K20182]
* VPS39 (125167831): Vam6/Vps39-like protein vacuolar protein sorting-associated protein 39 [K20183]
* VPS41 (125156663): vacuolar protein sorting-associated protein 41 [K20184]
* HAVCR1 (125172791): hepatitis A virus cellular receptor 1 [K20413]
* HAVCR2 (125175655): hepatitis A virus cellular receptor 2 [K20414]
* GULP1 (125173620): PTB domain-containing engulfment adapter protein 1 [K23285]
* SLC66A1 (125173796): lysosomal amino acid transporter 1 homolog [K23678]
* MEGF11 (125167934): multiple epidermal growth factor-like domains protein 10/11 [K24068]
* MEGF10 (125176366): multiple epidermal growth factor-like domains protein 10/11 [K24068]
* SCARF1 (125151358): scavenger receptor class F member 1 [K24318]
* XKR4 (125156665): XK-related protein 4/6/7 [K26811]
* XKR7 (125162883): XK-related protein 4/6/7 [K26811]
* XKR6 (125164340): XK-related protein 4/6/7 [K26811]
* XKR9 (125156140): XK-related protein 9 [K26814]
* ATP11C (125157197): phospholipid-transporting ATPase [K26934; EC 7.6.2.1]
* ATP11A (125160411): phospholipid-transporting ATPase [K26934; EC 7.6.2.1]
* ATP11B (125174726): phospholipid-transporting ATPase [K26934; EC 7.6.2.1]
* CDC50A (125165755): cell cycle control protein 50 [K26935]
* CDC50B (125168980): cell cycle control protein 50 [K26935]
* 125174385: cell cycle control protein 50 [K26935]
* TIMD4 (125171294): T-cell immunoglobulin and mucin domain-containing protein 4 [K26936]
